MapMan bin: RNA biosynthesis > organelle machinery
Species: Schrenkiella parvula
Database: MapMan bin assignment (PLAZA 5.0)
Identifier: 15.6
Parent bin: RNA biosynthesis
Child terms with annotated genes: RNA biosynthesis > organelle machinery > RNA polymerase activities (28); RNA biosynthesis > organelle machinery > transcriptional regulation (43)

RNA biosynthesis > organelle machinery > RNA polymerase activities (28):
- Sp1g09160
- Sp1g14020
- Sp1g19130
- Sp1g26870
- Sp2g00970
- Sp2g09630
- Sp2g18840
- Sp2g23030
- Sp2g23840
- Sp3g03170
- Sp3g05700
- Sp3g07590
- Sp4g03070
- Sp4g14970
- Sp4g16910
- Sp5g08300
- Sp5g13530
- Sp5g14930
- Sp5g24110
- Sp5g24260
- Sp5g29980
- Sp5g35320
- Sp6g13290
- Sp6g16240
- Sp6g28430
- Sp7g11440
- Sp7g18470
- Sp7g18560

RNA biosynthesis > organelle machinery > transcriptional regulation (43):
Sp6g16240, Sp2g02610, Sp7g37590, Sp6g30290, Sp2g23190, Sp2g02570, Sp1g18800, Sp2g02580, Sp6g07990, Sp5g29350, Sp4g18260, Sp2g09930, Sp1g07200, Sp2g02600, Sp2g02110, Sp4g16890, Sp6g03030, Sp4g19270, Sp5g19000, Sp6g17680, Sp5g00610, Sp5g02820, Sp6g17500, Sp4g00860, Sp5g14790,
Sp2g02590, Sp2g02100, Sp4g26110, Sp2g02560, Sp4g29770, Sp7g12700, Sp5g34270, Sp7g18210, Sp3g28660, Sp6g36040, Sp2g23340, Sp2g14050, Sp3g16970, Sp5g08490, Sp3g04430, Sp5g33970, Sp2g02550, Sp7g03520
